# Renal cell carcinoma - Colobus angolensis palliatus (Angola colobus)
KEGG pathway cang05211
Organism: Colobus angolensis palliatus (Angola colobus) (Eukaryotes > Animals > Mammals > Primates)
The steps and any description are KEGG's general ones. This genome's genes are matched to them by orthology.
Class: Human Diseases > Cancer: specific types

Interactions and regulation (reference wiring, genes placed by orthology)
- CREBBP/EP300 binds HIF1A/EPAS1.
- HIF1A/EPAS1 induces expression of SLC2A1, VEGFA, TGFB1/TGFB2/TGFB3, PDGFB and TGFA.
- EGLN1/EGLN3/EGLN2 activates HIF1A/EPAS1.
- ARNT/ARNT2 binds HIF1A/EPAS1.
- HGF activates MET.
- MET activates GAB1 by phosphorylation.
- MET activates GRB2.
- GRB2 activates SOS1/SOS2.
- GAB1 activates PIK3CD group (PIK3CD, PIK3CB, PIK3CA, PIK3R2, PIK3R3, PIK3R1), CRKL/CRK, PTPN11 and GRB2.
- PTPN11 acts indirectly on MAPK3/MAPK1.
- MAPK3/MAPK1 activates ETS1 and JUN by phosphorylation.
- CRKL/CRK activates RAPGEF1.
- RAPGEF1 activates RAP1A/RAP1B.
- PIK3CD group acts indirectly on AKT1/AKT2/AKT3.
- AKT1/AKT2/AKT3 inhibits BAD.
- BRAF/RAF1/ARAF activates MAP2K1/MAP2K2 by phosphorylation.
- MAP2K1/MAP2K2 activates MAPK3/MAPK1 by phosphorylation.
- RAC1/105514391 [RAC1] activates PAK1 group (PAK1, PAK2, PAK3, PAK4, PAK5, PAK6).
- CDC42 activates PAK1 group.
- Fumarate inhibits EGLN1/EGLN3/EGLN2.

Genes
- PIK3CD (105507333): phosphatidylinositol 4,5-bisphosphate 3-kinase catalytic subunit delta isoform [K00922; EC 2.7.1.153]
- PIK3CB (105523405): phosphatidylinositol 4,5-bisphosphate 3-kinase catalytic subunit beta isoform [K00922; EC 2.7.1.153]
- PIK3CA (105523708): phosphatidylinositol 4,5-bisphosphate 3-kinase catalytic subunit alpha isoform [K00922; EC 2.7.1.153]
- FH (105521482): fumarate hydratase, mitochondrial [K01679; EC 4.2.1.2]
- BAD (105512212): bcl2-associated agonist of cell death [K02158]
- PIK3R2 (105500411): phosphatidylinositol 3-kinase regulatory subunit beta [K02649]
- PIK3R3 (105515019): phosphatidylinositol 3-kinase regulatory subunit gamma isoform X1 [K02649]
- PIK3R1 (105524169): phosphatidylinositol 3-kinase regulatory subunit alpha isoform X1 [K02649]
- ETS1 (105506490): C-ets-1 [K02678]
- HRAS (105503192): GTPase HRas isoform X1 [K02833]
- SOS1 (105507449): son of sevenless homolog 1 [K03099]
- SOS2 (105522392): son of sevenless homolog 2 isoform X1 [K03099]
- RBX1 (105527741): E3 ubiquitin-protein ligase RBX1 isoform X1 [K03868; EC 2.3.2.32]
- CUL2 (105521839): cullin-2 isoform X1 [K03870]
- VHLL (105502134): LOW QUALITY PROTEIN: von Hippel-Lindau-like protein [K03871]
- VHL (105519078): von Hippel-Lindau disease tumor suppressor isoform X1 [K03871]
- ELOC (105508319): transcription elongation factor B polypeptide 1 isoform X1 [K03872]
- 105514185: transcription elongation factor B polypeptide 2 [K03873]
- ELOB (105517645): transcription elongation factor B polypeptide 2 [K03873]
- RAP1A (105505360): ras-related protein Rap-1A isoform X1 [K04353]
- GRB2 (105513930): growth factor receptor-bound protein 2 [K04364]
- BRAF (105511179): serine/threonine-protein kinase B-raf [K04365; EC 2.7.11.1]
- RAF1 (105519101): RAF proto-oncogene serine/threonine-protein kinase isoform X1 [K04366; EC 2.7.11.1]
- MAP2K1 (105510526): dual specificity mitogen-activated protein kinase kinase 1 [K04368; EC 2.7.12.2]
- MAP2K2 (105512832): dual specificity mitogen-activated protein kinase kinase 2 [K04369; EC 2.7.12.2]
- MAPK3 (105505634): mitogen-activated protein kinase 3 isoform X1 [K04371; EC 2.7.11.24]
- MAPK1 (105515489): mitogen-activated protein kinase 1 [K04371; EC 2.7.11.24]
- RAC1 (105506322): ras-related C3 botulinum toxin substrate 1 [K04392]
- 105514391: ras-related C3 botulinum toxin substrate 1-like [K04392]
- CDC42 (105505977): cell division control protein 42 homolog isoform X1 [K04393]
- PAK1 (105509629): serine/threonine-protein kinase PAK 1 isoform X1 [K04409; EC 2.7.11.1]
- PAK2 (105525510): serine/threonine-protein kinase PAK 2 [K04410; EC 2.7.11.1]
- CRKL (105515479): crk-like protein [K04438]
- CRK (105521621): adapter molecule crk isoform X1 [K04438]
- JUN (105511418): transcription factor AP-1 [K04448]
- AKT1 (105518411): RAC-alpha serine/threonine-protein kinase isoform X1 [K04456; EC 2.7.11.1]
- AKT2 (105519178): RAC-beta serine/threonine-protein kinase [K04456; EC 2.7.11.1]
- AKT3 (105521497): RAC-gamma serine/threonine-protein kinase isoform X1 [K04456; EC 2.7.11.1]
- CREBBP (105517600): CREB-binding protein [K04498; EC 2.3.1.48]
- EP300 (105527738): LOW QUALITY PROTEIN: histone acetyltransferase p300 [K04498; EC 2.3.1.48]
- MET (105508514): hepatocyte growth factor receptor [K05099; EC 2.7.10.1]
- VEGFA (105524898): vascular endothelial growth factor A isoform X1 [K05448]
- HGF (105501675): hepatocyte growth factor isoform X1 [K05460]
- PAK3 (105518628): serine/threonine-protein kinase PAK 3 isoform X1 [K05733; EC 2.7.11.1]
- PAK4 (105519146): serine/threonine-protein kinase PAK 4 isoform X1 [K05734; EC 2.7.11.1]
- PAK6 (105504974): serine/threonine-protein kinase PAK 6 isoform X1 [K05735; EC 2.7.11.1]
- PAK5 (105516590): serine/threonine-protein kinase PAK 7 [K05736; EC 2.7.11.1]
- RAPGEF1 (105504005): Rap guanine nucleotide exchange factor 1 [K06277]
- CDKN1A (105514162): cyclin-dependent kinase inhibitor 1 isoform X1 [K06625]
- PTPN11 (105502317): tyrosine-protein phosphatase non-receptor type 11 [K07293; EC 3.1.3.48]
- SLC2A1 (105514086): solute carrier family 2, facilitated glucose transporter member 1 [K07299]
- KRAS (105515217): GTPase KRas isoform X1 [K07827]
- 105504520: GTPase NRas [K07828]
- NRAS (105505387): GTPase NRas [K07828]
- RAP1B (105502654): ras-related protein Rap-1b isoform X1 [K07836]
- HIF1A (105526053): hypoxia-inducible factor 1 alpha [K08268]
- TGFA (105514084): protransforming growth factor alpha isoform X1 [K08774]
- ARAF (105509473): serine/threonine-protein kinase A-Raf [K08845; EC 2.7.11.1]
- EPAS1 (105507406): endothelial PAS domain-containing protein 1 [K09095]
- ARNT (105508846): aryl hydrocarbon receptor nuclear translocator [K09097]
- TFE3 (105514999): transcription factor E3 [K09105]
- EGLN1 (105505470): egl nine homolog 1 [K09592; EC 1.14.11.29]
- EGLN3 (105511691): egl nine homolog 3 [K09592; EC 1.14.11.29]
- EGLN2 (105519193): egl nine homolog 2 [K09592; EC 1.14.11.29]
- GAB1 (105522620): GRB2-associated-binding protein 1 isoform X1 [K09593]
- FLCN (105518990): folliculin [K09594]
- PRCC (105502087): proline-rich protein PRCC [K13105]
- TGFB1 (105507882): transforming growth factor beta-1 [K13375]
- TGFB2 (105502787): transforming growth factor beta-2 isoform X1 [K13376]
- TGFB3 (105517128): transforming growth factor beta-3 [K13377]
- ARNT2 (105509223): aryl hydrocarbon receptor nuclear translocator 2 [K15589]
- PDGFB (105527767): platelet-derived growth factor subunit B [K17386]
